Organism: Tateyamaria omphalii. Proteins placed by automatic annotation (unreviewed entries).

Sub-pathway: glycine from L-threonine
Step 2 of 2: glycine C-acetyltransferase (EC 2.3.1.29). Genes: kbl (BWR18_16265, A0A1P8MYK6)
  glycine + acetyl-CoA = (2S)-2-amino-3-oxobutanoate + CoA [RHEA:20736]

Pathway: L-threonine degradation via oxydo-reductase pathway (amino-acid degradation) in Tateyamaria omphalii.
